A KEGG organism pathway
Organism: Mariniplasma anaerobium (Prokaryotes > Bacteria > Mycoplasmatota > Mariniplasma)
Derived from the reference map by orthology, which does not show that the pathway is active here.

## Reactions
- Acetoacetyl-CoA => Acetyl-CoA. 2 Acetyl-CoA <=> CoA + Acetoacetyl-CoA (R00238, EC 2.3.1.9). Catalysed by acetyl-CoA C-acetyltransferase: MPAN_009120.
- Enzyme N6-(dihydrolipoyl)lysine => Enzyme N6-(lipoyl)lysine. Enzyme N6-(dihydrolipoyl)lysine + NAD+ <=> Enzyme N6-(lipoyl)lysine + NADH + H+ (R07618, EC 1.8.1.4). Catalysed by dihydrolipoyl dehydrogenase: MPAN_016470.
- L-Lysine <=> (3S)-3,6-Diaminohexanoate (R00461, EC 5.4.3.2). Catalysed by lysine 2,3-aminomutase: kamA (MPAN_016000).
- (3S)-3,6-Diaminohexanoate <=> (3S,5S)-3,5-Diaminohexanoate (R03275, EC 5.4.3.3). Catalysed by beta-lysine 5,6-aminomutase alpha subunit: MPAN_015980; beta-lysine 5,6-aminomutase beta subunit: MPAN_015970.
- (3S,5S)-3,5-Diaminohexanoate <=> (S)-5-Amino-3-oxohexanoic acid. (3S,5S)-3,5-Diaminohexanoate + H2O + NAD+ <=> (S)-5-Amino-3-oxohexanoic acid + Ammonia + NADH + H+ (R03349, EC 1.4.1.11). Catalysed by L-erythro-3,5-diaminohexanoate dehydrogenase: kdd (MPAN_016010).
- (S)-5-Amino-3-oxohexanoic acid => Acetoacetate + L-3-Aminobutyryl-CoA. (S)-5-Amino-3-oxohexanoic acid + Acetyl-CoA <=> L-3-Aminobutyryl-CoA + Acetoacetate (R10564, EC 2.3.1.247). Catalysed by 3-keto-5-aminohexanoate cleavage enzyme: kce (MPAN_016020).
- L-3-Aminobutyryl-CoA => Crotonoyl-CoA. L-3-Aminobutyryl-CoA <=> Crotonoyl-CoA + Ammonia (R03030, EC 4.3.1.14). Catalysed by 3-aminobutyryl-CoA ammonia-lyase: kal (MPAN_016030).
- Acetoacetate + Butanoyl-CoA => Acetoacetyl-CoA. Butanoyl-CoA + Acetoacetate <=> Butanoic acid + Acetoacetyl-CoA (R01365, EC 2.8.3.9). Catalysed by acetate CoA/acetoacetate CoA-transferase alpha subunit: MPAN_016050; acetate CoA/acetoacetate CoA-transferase beta subunit: scoB (MPAN_016040).
- D-Lysine <=> (2R,5S)-2,5-Diaminohexanoate (R02852, EC 5.4.3.3). Catalysed by beta-lysine 5,6-aminomutase alpha subunit: MPAN_015980; beta-lysine 5,6-aminomutase beta subunit: MPAN_015970.
- (2R,5S)-2,5-Diaminohexanoate <=> 2-Amino-5-oxohexanoate. (2R,5S)-2,5-Diaminohexanoate + H2O + NAD+ <=> 2-Amino-5-oxohexanoate + Ammonia + NADH + H+ (R04687, EC 1.4.1.12). Catalysed by 2,4-diaminopentanoate dehydrogenase: ord (MPAN_008560).
- (2R,5S)-2,5-Diaminohexanoate <=> 2-Amino-5-oxohexanoate. (2R,5S)-2,5-Diaminohexanoate + H2O + NADP+ <=> 2-Amino-5-oxohexanoate + Ammonia + NADPH + H+ (R04688, EC 1.4.1.12). Catalysed by 2,4-diaminopentanoate dehydrogenase: ord.

## Compounds on the reference map, across all species
Acetyl-CoA; 2-Oxoglutarate; Glycine; Succinate; L-Lysine; Thiamin diphosphate; Butanoyl-CoA; Acetoacetate; 2-Oxoadipate; Acetoacetyl-CoA; L-Pipecolate; 5-Aminopentanoate; N6-(L-1,3-Dicarboxypropyl)-L-lysine; (S)-2,3,4,5-Tetrahydropyridine-2-carboxylate; Carnitine; Glutarate; Glutaryl-CoA; D-Lysine; Crotonoyl-CoA; L-2-Aminoadipate; 5-Aminopentanamide; (R)-2-Hydroxyglutarate; (3S)-3,6-Diaminohexanoate; (S)-3-Hydroxybutanoyl-CoA; 4-Trimethylammoniobutanal; 4-Trimethylammoniobutanoate; (3S,5S)-3,5-Diaminohexanoate; Procollagen 5-hydroxy-L-lysine; (3S)-3-Hydroxy-N6,N6,N6-trimethyl-L-lysine; Cadaverine; Protein lysine; N6-Acetyl-L-lysine; 5-Acetamidopentanoate; (S)-2-Hydroxyglutarate; 6-Amino-2-oxohexanoate; 5-Oxopentanoate; 5-Phosphooxy-L-lysine; (S)-5-Amino-3-oxohexanoic acid; N6,N6,N6-Trimethyl-L-lysine; D-Lysopine; L-2-Aminoadipate 6-semialdehyde; Delta1-Piperideine-2-carboxylate; 5-(D-Galactosyloxy)-L-lysine-procollagen; (2R,5S)-2,5-Diaminohexanoate; L-3-Aminobutyryl-CoA; Protein N6-methyl-L-lysine; Protein N6,N6-dimethyl-L-lysine; Protein N6,N6,N6-trimethyl-L-lysine; 6-Acetamido-2-oxohexanoate; 2-Amino-5-oxohexanoate; [Dihydrolipoyllysine-residue succinyltransferase] S-glutaryldihydrolipoyllysine; 5-Aminopentanal; Enzyme N6-(lipoyl)lysine; Enzyme N6-(dihydrolipoyl)lysine; L-Hydroxylysine; 4-Carboxy-1-hydroxybutyryl-ThPP

The pathway described above: Lysine degradation - Mariniplasma anaerobium
KEGG pathway manr00310
Class: Metabolism > Amino acid metabolism

## Related pathways
- Citrate cycle (TCA cycle); Biotin metabolism
